Organism: Gossypium hirsutum
Source: MapMan bin assignment (PLAZA 5.0)

Genes assigned to this bin (12):
Gohir.A01G108900, Gohir.A01G171000, Gohir.A03G206200, Gohir.A05G182500, Gohir.A12G036200, Gohir.D01G095600, Gohir.D01G095650, Gohir.D01G162000, Gohir.D02G227600, Gohir.D05G185500, Gohir.D08G184300, Gohir.D12G036400

MapMan bin: Nutrient uptake > metal homeostasis > iron > long-distance iron transport > metal chelator nicotianamine transporter (TCR)
Identifier: 25.4.2.5.3
Parent bin: Nutrient uptake > metal homeostasis > iron > long-distance iron transport
